Galactose metabolism in Rubritalea profundi

Class: Carbohydrate metabolism. Proteins placed by automatic annotation (unreviewed entries).

Member: UDP-glucose 4-epimerase (EC 5.1.3.2). Genes: BSZ32_04115 (A0A2S7TYE4)
  UDP-alpha-D-glucose = UDP-alpha-D-galactose [RHEA:22168]
